L-proline degradation into L-glutamate in Tanticharoenia sakaeratensis NBRC 103193

Class: Amino-acid degradation. Proteins placed by automatic annotation (unreviewed entries).

Sub-pathway: L-glutamate from L-proline
Step 2 of 2: L-glutamate gamma-semialdehyde dehydrogenase (EC 1.2.1.88); proline dehydrogenase (EC 1.5.5.2). Genes: Tasa_058_029 (A0A0D6MQU2)
  L-glutamate 5-semialdehyde + NAD(+) + H2O = L-glutamate + NADH + 2 H(+) [RHEA:30235]
  L-proline + a quinone = (S)-1-pyrroline-5-carboxylate + a quinol + H(+) [RHEA:23784]
